Cyanoamino acid metabolism - Promethearchaeum syntrophicum
KEGG pathway psyt00460
Organism: Promethearchaeum syntrophicum (Prokaryotes > Archaea > Promethearchaeota > Promethearchaeum)
Genes are placed on KEGG's reference pathway by orthology. The organism may not use every step.
Class: Metabolism > Metabolism of other amino acids

[Reactions]
* Dhurrin => (S)-4-Hydroxymandelonitrile. Dhurrin + H2O <=> (S)-4-Hydroxymandelonitrile + beta-D-Glucose (R10035, EC 3.2.1.21). Catalysed by beta-glucosidase: DSAG12_01647.
* Glycine <=> L-Serine. 5,10-Methylenetetrahydrofolate + Glycine + H2O <=> Tetrahydrofolate + L-Serine (R00945, EC 2.1.2.1). Catalysed by glycine hydroxymethyltransferase: glyA_1 (DSAG12_01588).
* Prunasin => Mandelonitrile. Prunasin + H2O <=> Mandelonitrile + D-Glucose (R02558, EC 3.2.1.21). Catalysed by beta-glucosidase: DSAG12_01647.
* Amygdalin => Prunasin. Prunasin + D-Glucose <=> Amygdalin + H2O (R02985, EC 3.2.1.21). Catalysed by beta-glucosidase: DSAG12_01647.
* Lotaustralin => (2R)-2-Hydroxy-2-methylbutanenitrile. Lotaustralin + H2O <=> (2R)-2-Hydroxy-2-methylbutanenitrile + beta-D-Glucose (R10039, EC 3.2.1.21). Catalysed by beta-glucosidase: DSAG12_01647.
* Linamarin => Acetone cyanohydrin. Linamarin + H2O <=> Acetone cyanohydrin + beta-D-Glucose (R10040, EC 3.2.1.21). Catalysed by beta-glucosidase: DSAG12_01647.
